Type III secretion system in Halalkalibacterium halodurans C-125

Genome GCF_000011145.1 (Bacilli); 6 of 37 orthologous groups present.

- FlgN, Flagellar biosynthesis/type III secretory pathway chaperone FlgN (COG3418): AYT26_RS18175 (WP_010899750.1, 165 aa)
- MltE, Lytic murein transglycosylase or regulatory protein (may contain LysM/invasin domain), includes type III secretion system proteins IagB/IpgF/YsaH (COG0741): AYT26_RS07225 (WP_010897556.1, 231 aa), AYT26_RS21685 (WP_173355324.1, 229 aa)
- SctL, Flagellar biosynthesis/Type III secretion system stator protein FliH/YscL/OrgB/HrpE, SctL family (COG1317): AYT26_RS12400 (WP_010898609.1, 266 aa)
- SctN, Flagellar biosynthesis/Type III secretion system ATPase FliI/YscN/InvC/EscN, SctN family (COG1157): AYT26_RS12395 (WP_010898608.1, 437 aa)
- SctQ, Flagellar biosynthesis/Type III secretion system protein FliN/YscQ/SpaO/HrcQ, SctQ family (COG1886): AYT26_RS12345 (WP_010898598.1, 401 aa)
- YlqH, Type III secretion system substrate exporter, FlhB-like (COG2257): AYT26_RS07645 (WP_010897640.1, 99 aa), AYT26_RS12485 (WP_010898625.1, 92 aa)
Not found in this genome: LcrH (COG6021), LcrQ (COG6030), SctA (COG6009), SctB (COG6010), SctD (COG6011), SctE (COG5613), SctF (COG6012), SctG (COG3126), SctI (COG6013), SctJ (COG4669), SctK (COG6014), SctO (COG6015), SctP (COG6016), SctR (COG4790), SctS (COG4794), SctT (COG4791), SctU (COG4792), SctV (COG4789), SctW (COG6017), SycN (COG6023), TyeA (COG6024), YopE (COG6025), YopH (COG5599), YopM (COG4886), YopP (COG6026), YopR (COG6028), YopT (COG6029), YscB (COG6020), YscE (COG6019), YscG (COG6018), YscX (COG6022)
